Protoheme biosynthesis in Flavobacterium branchiophilum FL-15

Class: Porphyrin-containing compound metabolism. Proteins placed by automatic annotation (unreviewed entries).

Sub-pathway: protoheme from protoporphyrin-IX
Step 1 of 1: protoporphyrin ferrochelatase (EC 4.98.1.1); coproporphyrin ferrochelatase (EC 4.99.1.9). Genes: hemH (FBFL15_0068, G2Z3B2)
  heme b + 2 H(+) = protoporphyrin IX + Fe(2+) [RHEA:22584]
  Fe-coproporphyrin III + 2 H(+) = coproporphyrin III + Fe(2+) [RHEA:49572]
